UDP-N-acetyl-alpha-D-glucosamine biosynthesis in Arthrobacter rhombi

Class: Nucleotide-sugar biosynthesis. Proteins placed by automatic annotation (unreviewed entries).

Sub-pathway: UDP-N-acetyl-alpha-D-glucosamine from N-acetyl-alpha-D-glucosamine 1-phosphate
Step 1 of 1: UDP-N-acetylglucosamine diphosphorylase (EC 2.7.7.23); glucosamine-1-phosphate N-acetyltransferase (EC 2.3.1.157). Genes: glmU (FM101_13745, A0A1R4GUC9)
  N-acetyl-alpha-D-glucosamine 1-phosphate + UTP + H(+) = UDP-N-acetyl-alpha-D-glucosamine + diphosphate [RHEA:13509]
  alpha-D-glucosamine 1-phosphate + acetyl-CoA = N-acetyl-alpha-D-glucosamine 1-phosphate + CoA + H(+) [RHEA:13725]
